# Redox homeostasis > thiol-based redox regulation > thioredoxin activities > X-type thioredoxin

Organism: Acer truncatum
Source: MapMan bin assignment (PLAZA 5.0)

Genes assigned to this bin (1):
- Atru.chr11.1152

Identifier: 10.4.3.4
Parent bin: Redox homeostasis > thiol-based redox regulation > thioredoxin activities
